EMBL GEMs Chryseobacterium hominis DSM 19326: Pyruvate metabolism
Organism: Chryseobacterium hominis DSM 19326
5 reactions and 4 genes.
The model file names no subsystems; reactions are grouped by the subsystem or pathway that their identifiers have in BiGG, VMH, KEGG or MetaCyc, so a group may be only a fragment of its pathway.

reaction | equation | compartment | EC | gene rule | PMID
Acetyl-CoA synthetase | Acetate + ATP + CoA => Acetyl-CoA + AMP + Diphosphate | cytosol | 6.2.1.1 | WP_089770598.1 | -
(S)-Malate:(acceptor) oxidoreductase | FAD + L-Malate => FADH2 + Oxaloacetate | cytosol | 1.1.5.4 | WP_089768825.1 | -
D-lactate dehydrogenase | D-Lactate + NAD+ <=> H+ + NADH + Pyruvate | cytosol | 1.1.1.28 | WP_089770748.1 | -
Alcohol dehydrogenase  reverse rxn  acetaldehyde   ethanol | Acetaldehyde + H+ + NADH => Ethanol + NAD+ | cytosol | 1.1.1.71 | WP_089768422.1 | -
Alcohol dehydrogenase (ethanol) | Ethanol + NAD+ <=> Acetaldehyde + H+ + NADH | cytosol | 1.1.1.71 | WP_089768422.1 | -

Genes: WP_089770598.1, WP_089768422.1, WP_089768825.1, WP_089770748.1